Organism: Helianthus annuus
Source: MapMan bin assignment (PLAZA 5.0)

Genes assigned to this bin (2):
- HanXRQChr03g0087041
- HanXRQChr16g0502011

MapMan bin: Cell cycle organisation > mitosis and meiosis > chromosome segregation > kinetochore proteins > center kinetochore protein (Mis12)
Identifier: 13.3.2.3.3
Parent bin: Cell cycle organisation > mitosis and meiosis > chromosome segregation > kinetochore proteins
